Styrene degradation - Hydrogenophaga crassostreae
KEGG pathway hyl00643
Organism: Hydrogenophaga crassostreae (Prokaryotes > Bacteria > Betaproteobacteria > Hydrogenophaga)
Genes are placed on KEGG's reference pathway by orthology. The organism may not use every step.
Only part of this genome's gene assignments is listed here.
Class: Metabolism > Xenobiotics biodegradation and metabolism

Reactions
Homogentisate => 4-Maleylacetoacetate. Homogentisate + Oxygen <=> 4-Maleylacetoacetate (R02519, EC 1.13.11.5). Catalysed by homogentisate 1,2-dioxygenase: LPB072_08080.
4-Maleylacetoacetate <=> 4-Fumarylacetoacetate (R03181, EC 5.2.1.2). Catalysed by maleylacetoacetate isomerase: LPB072_09710.
4-Fumarylacetoacetate => Fumarate + Acetoacetate. Acetoacetate + Fumarate <=> 4-Fumarylacetoacetate + H2O (R01364, EC 3.7.1.2). Catalysed by fumarylacetoacetase: LPB072_00885, LPB072_08075; fumarylacetoacetate (FAA) hydrolase: LPB072_00740.
Acrylamide => Acrylic acid. Acrylic acid + Ammonia <=> Acrylamide + H2O (R05551, EC 3.5.1.4). Catalysed by amidase: LPB072_06675.
3-Vinylcatechol => 2-Hydroxy-6-oxoocta-2,4,7-trienoate. 3-Vinylcatechol + Oxygen <=> 2-Hydroxy-6-oxoocta-2,4,7-trienoate (R05404, EC 1.13.11.2). Catalysed by catechol 2,3-dioxygenase: LPB072_18160.
2-Hydroxy-6-oxoocta-2,4,7-trienoate => Acrylic acid + 2-Hydroxy-2,4-pentadienoate. 2-Hydroxy-6-oxoocta-2,4,7-trienoate + H2O <=> 2-Hydroxy-2,4-pentadienoate + Acrylic acid (R05362, EC 3.7.1.9). Catalysed by 2-hydroxymuconate-semialdehyde hydrolase: LPB072_18175.
2-Phenylacetamide => Phenylacetic acid. 2-Phenylacetamide + H2O <=> Phenylacetic acid + Ammonia (R02540, EC 3.5.1.4). Catalysed by amidase: LPB072_06675.
